# Exopolysaccharide biosynthesis - Billgrantia sulfidoxydans
KEGG pathway hsx00543
Organism: Billgrantia sulfidoxydans (Prokaryotes > Bacteria > other Gammaproteobacteria > Billgrantia)
The steps and any description are KEGG's general ones. This genome's genes are matched to them by orthology.
Class: Metabolism > Glycan biosynthesis and metabolism

[Genes]
- HNO51_14515: glycosyltransferase [K19290; EC 2.4.1.33]
- HNO51_14520: HlyD family efflux transporter periplasmic adaptor subunit [K19291; EC 2.4.1.33]
- cysE (HNO51_17620): serine O-acetyltransferase [K00640; EC 2.3.1.30]
- HNO51_10080: polysaccharide pyruvyl transferase family protein [K13665]
